One subsystem of Gut microbiome atlas model msp_0980, a genome-scale metabolic model of unclassified Prevotella (metagenomic species pangenome msp_0980): 10 reactions.
The model file names no subsystems; reactions are grouped by the subsystem or pathway that their identifiers have in BiGG, VMH, KEGG or MetaCyc, so a group may be only a fragment of its pathway.

reaction | equation | compartment | EC | gene rule | PMID
ATP:D-ribose 5-phosphotransferase | ATP + D-Ribose -> ADP + ribose-5-phosphate | cytosol | 2.7.1.15 | - | -
ATP:D-ribose-5-phosphate pyrophosphotransferase | ATP + ribose-5-phosphate -> AMP + PRPP | cytosol | 2.7.6.1 | - | -
D-Ribose-5-phosphate ketol-isomerase | ribose-5-phosphate <-> D-Ribulose5-phosphate | cytosol | 5.3.1.6 | - | -
D-Ribulose-5-phosphate 3-epimerase | D-Ribulose5-phosphate <-> D-Xylulose5-phosphate | cytosol | 5.1.3.1 | - | -
D-Ribose 1,5-phosphomutase | Ribose 1-phosphate <-> ribose-5-phosphate | cytosol | 5.4.2.2, 5.4.2.7 | - | -
2-Deoxy-D-ribose-5-phosphate acetaldehyde-lyase | deoxyribose-5-phosphate <-> Acetaldehyde + Glyceraldehyde3-phosphate | cytosol | 4.1.2.4 | - | -
Sedoheptulose-7-phosphate:D-glyceraldehyde-3-phosphate | Glyceraldehyde3-phosphate + Sedoheptulose7-phosphate -> ribose-5-phosphate + D-Xylulose5-phosphate | cytosol | 2.2.1.1 | - | -
2-dehydro-3-deoxy-D-gluconate-6-phosphate | 2-Keto-3-deoxy-6-phosphogluconate <-> Pyruvate + Glyceraldehyde3-phosphate | cytosol | 4.1.2.14 | - | -
ATP:2-dehydro-3-deoxy-D-gluconate 6-phosphotransferase | ATP + 2-keto-3-deoxygluconate -> ADP + 2-Keto-3-deoxy-6-phosphogluconate | cytosol | 2.7.1.45 | - | -
Deoxyribokinase | ADP + deoxyribose-5-phosphate <-> ATP + Thyminose | cytosol | 2.7.1.15 | - | -

Subsystem: Pentose phosphate pathway